MapMan bin: Vesicle trafficking > post-Golgi trafficking > vacuolar protein sorting
Species: Chenopodium quinoa
Database: MapMan bin assignment (PLAZA 5.0)
Identifier: 22.3.3
Parent bin: Vesicle trafficking > post-Golgi trafficking
Child terms with annotated genes: Vesicle trafficking > post-Golgi trafficking > vacuolar protein sorting > lytic vacuole sorting receptor (VSR) (6); Vesicle trafficking > post-Golgi trafficking > vacuolar protein sorting > storage vacuole sorting receptor (RMR) (2); Vesicle trafficking > post-Golgi trafficking > vacuolar protein sorting > regulatory factor (COV1) (6)

Vesicle trafficking > post-Golgi trafficking > vacuolar protein sorting > lytic vacuole sorting receptor (VSR) (6):
LOC110690711 LOC110692177 LOC110724970 LOC110730704 LOC110731518 LOC110734728

Vesicle trafficking > post-Golgi trafficking > vacuolar protein sorting > storage vacuole sorting receptor (RMR) (2):
LOC110713979, LOC110731681

Vesicle trafficking > post-Golgi trafficking > vacuolar protein sorting > regulatory factor (COV1) (6):
AUR62003160, AUR62007980, AUR62017945, AUR62010968, AUR62003635, AUR62021478
